Aerobic respiration and respiratory electron transport

Organism: Canis familiaris
Source: Reactome R-CFA-1428517; GO: metabolic process (GO:0008152)

Inferred computationally, by protein orthology, from the curated human pathway; names of forms and residue numbers follow that pathway's proteins.

Part of: Metabolism
Child pathways:
- Citric acid cycle (TCA cycle)
- Mitochondrial Uncoupling
- Respiratory electron transport
- Pyruvate metabolism
- Formation of ATP by chemiosmotic coupling
- Interconversion of 2-oxoglutarate and 2-hydroxyglutarate

Members (sub-pathways included) (211): A0A1B1X468, A0A8I3MKT0, A0A8I3MTJ4, A0A8I3MWG4, A0A8I3N418, A0A8I3N6B7, A0A8I3N7T9, A0A8I3NF47, A0A8I3NJN4, A0A8I3NNB8, A0A8I3NQ83, A0A8I3NTN5, A0A8I3NUE4, A0A8I3NWB8, A0A8I3P4W9, A0A8I3P9E7, A0A8I3PFZ3, A0A8I3PXU1, A0A8I3PZS7, A0A8I3Q729, ACAD9, ACAT1, ACO2, ADHFE1, ARMC8, ATP5F1A, ATP5F1C, ATP5F1D, ATP5J2, ATP5MC1, ATP5MC2, ATP5MC3, ATP5MG, ATP5MJ, ATP5MK, ATP5PF, ATP5PO, CCDC56, CMC1, COA1, COQ10A, COQ10B, COX11, COX15, COX16, COX17, COX4I1, COX4I2, COX5A, COX5B, COX6A2, COX7A1, COX7A2L, CS, CSKMT, CYCS, D2HGDH, DLAT, DLD, DLST, DMAC2L, E2RHH8, ECSIT, ETFA, ETFB, ETFDH, F1PKU9, FAHD1, FH, FXN, GID8, GLO1, GOT1, GOT2, GPT, GSTZ1, HAGH, HCCS, HIGD1C, HSCB, HSPA9, IDH2, IDH3A, IDH3B, IDH3G, ISCU, KGD4, L2HGDH, LDHAL6B, LDHB, LDHC, LOC100684709, LOC100684983, LOC100688724, LOC102154486, LOC119863903, LOC119866325, LOC119868178, LOC119870901, LOC119872230, LOC477508, LOC490690, LOC610725, LOC612644, LYRM2, LYRM4, LYRM7, MAEA, MDH1, MDH2, ME1, ME2, ME3, MKLN1, NDUFA1, NDUFA10, NDUFA11, NDUFA12, NDUFA13, NDUFA2, NDUFA3, NDUFA5, NDUFA6, NDUFA7, NDUFA8, NDUFA9, NDUFAB1, NDUFAF1, NDUFAF2, NDUFAF3, NDUFAF4, NDUFAF5, NDUFAF6, NDUFAF7, NDUFB1, NDUFB10, NDUFB11, NDUFB2, NDUFB3, NDUFB4, NDUFB5, NDUFB6, NDUFB7, NDUFB8, NDUFB9, NDUFC2, NDUFS1, NDUFS2, NDUFS3, NDUFS5, NDUFS6, NDUFS7, NDUFS8, NDUFV1, NDUFV2, NEK1, NFS1, NNT, NUBPL, OGDH, PC, PDHB, PDHX, PDK1, PDK2, PDK3, PDK4, PDP1, PDP2, PDPR, PKLR, PM20D1, PXMP2, RANBP9, RMND5B, RPS27A, SCO1, SCO2, SDHA, SDHAF2, SDHAF4, SDHB, SDHC, SDHD, SIRT3, SIRT4, SLC25A11, SLC25A12, SLC25A13, SLC25A14, SLC25A18, SLC25A22, SLC25A27, SLC25A4, SMIM20, SUCLA2, SUCLG1, SUCLG2, SURF1, TIMM21, TIMMDC1, TMEM126B, TMEM186, TRAP1, UBA52, UCP1, UCP2, UCP3, UQCRFS1, VDAC1, WDR26